Organism: Alsobacter soli. Proteins placed by automatic annotation (unreviewed entries).

Sub-pathway: CDP-diacylglycerol from sn-glycerol 3-phosphate
Step 3 of 3: phosphatidate cytidylyltransferase (EC 2.7.7.41). Genes: SLNSH_04040 (A0A2T1HXN8)
  a 1,2-diacyl-sn-glycero-3-phosphate + CTP + H(+) = a CDP-1,2-diacyl-sn-glycerol + diphosphate [RHEA:16229]

Pathway: CDP-diacylglycerol biosynthesis (phospholipid metabolism) in Alsobacter soli.
